IFT43
Organism: Homo sapiens
Evidence: text mining, prediction, high-throughput screens or automatic expansion of pathway diagrams; not curated as such by hand
Identifier: Q96FT9
Protein name: Intraflagellar transport protein 43 homolog

Text-mined or predicted regulation:
Transcription factors without a cited paper, each regulates transcription of IFT43: CEBPA, CTCF, E2F1, ETS1, FOXA1, GATA3, HNF4A [PAZAR, DoRothEA confidence D]; STAT1, TFAP2C [HOCOMOCO, PAZAR, DoRothEA confidence C]; STAT3 [ENCODE-proximal]